Purine nucleoside salvage in Glutamicibacter uratoxydans

Class: Purine metabolism. Proteins placed by automatic annotation (unreviewed entries).

Member: purine-nucleoside phosphorylase (EC 2.4.2.1). Genes: AUR04nite_22590 (A0A4Y4DQ51)
  a purine 2'-deoxy-D-ribonucleoside + phosphate = a purine nucleobase + 2-deoxy-alpha-D-ribose 1-phosphate [RHEA:36431]
